# Protein translocation > plasmodesmata intercellular trafficking

Organism: Physcomitrium patens
Source: MapMan bin assignment (PLAZA 5.0)

Protein translocation > plasmodesmata intercellular trafficking > regulatory protein (SIEL) (1):
- LOC112283779 (uncharacterized LOC112283779)

Identifier: 23.6
Parent bin: Protein translocation
Child terms with annotated genes: Protein translocation > plasmodesmata intercellular trafficking > regulatory protein (SIEL) (1)
